A KEGG organism pathway
Organism: Azospirillum thermophilum (Prokaryotes > Bacteria > Alphaproteobacteria > Azospirillum)
Projected from a reference pathway through KEGG orthologs, so not all of it need apply to this organism.

Reactions
  L-Selenocysteine => L-Alanine + Hydrogen selenide. L-Selenocysteine + Reduced acceptor <=> Hydrogen selenide + L-Alanine + Acceptor (R03599, EC 4.4.1.16). Catalysed by cysteine desulfurase / selenocysteine lyase: DEW08_24785.
  Selenate => Adenylyl selenate. ATP + Selenate <=> Diphosphate + Adenylyl selenate (R04929, EC 2.7.7.4). Catalysed by bifunctional enzyme CysN/CysC: cysC (DEW08_13305), cysC (DEW08_30165); sulfate adenylyltransferase subunit 2: DEW08_13310, DEW08_30170.
  Se-Methyl-L-selenocysteine => Methaneselenol. Se-Methyl-L-selenocysteine + H2O <=> Pyruvate + Ammonia + Methaneselenol (R09366, EC 4.4.1.1). Catalysed by cystathionine gamma-lyase: DEW08_19600.
  L-Selenocystathionine => Selenohomocysteine. L-Selenocystathionine + H2O <=> Selenohomocysteine + Ammonia + Pyruvate (R04941, EC 4.4.1.13). Catalysed by cysteine-S-conjugate beta-lyase: metC (DEW08_13000).
  Selenohomocysteine => L-Selenomethionine. Selenohomocysteine + 5-Methyltetrahydropteroyltri-L-glutamate <=> L-Selenomethionine + Tetrahydropteroyltri-L-glutamate (R09365, EC 2.1.1.13). Catalysed by 5-methyltetrahydrofolate--homocysteine methyltransferase: metH (DEW08_10635).
  L-Selenomethionine => Methaneselenol. L-Selenomethionine + H2O <=> Methaneselenol + Ammonia + 2-Oxobutanoate (R04770, EC 4.4.1.1). Catalysed by cystathionine gamma-lyase: DEW08_19600.
  L-Selenomethionine => Selenomethionyl-tRNA(Met). ATP + L-Selenomethionine + tRNA(Met) <=> AMP + Diphosphate + Selenomethionyl-tRNA(Met) (R04773, EC 6.1.1.10). Catalysed by methionyl-tRNA synthetase: DEW08_12845.
  Selenite => Hydrogen selenide. Hydrogen selenide + 3 NADP+ + 3 H2O <=> Selenite + 3 NADPH + 5 H+ (R03596, EC 1.8.1.9). Catalysed by thioredoxin reductase (NADPH): trxB (DEW08_16315), DEW08_27780.
  Methylselenic acid => Methaneselenol. 2 NADPH + 2 H+ + Methylselenic acid <=> 2 NADP+ + 2 H2O + Methaneselenol (R09372, EC 1.8.1.9). Catalysed by thioredoxin reductase (NADPH): trxB, DEW08_27780.

The pathway described above: Selenocompound metabolism - Azospirillum thermophilum
KEGG pathway azz00450
Class: Metabolism > Metabolism of other amino acids
